Organism: Microsporum canis CBS 113480. Proteins placed by automatic annotation (unreviewed entries).

Sub-pathway: L-homoserine from L-aspartate
Step 2 of 3: aspartate-semialdehyde dehydrogenase (EC 1.2.1.11). Genes: MCYG_04258 (C5FPC3)
  L-aspartate 4-semialdehyde + phosphate + NADP(+) = 4-phospho-L-aspartate + NADPH + H(+) [RHEA:24284]
Step 3 of 3: homoserine dehydrogenase (EC 1.1.1.3). Genes: MCYG_05550 (C5FS78)
  L-homoserine + NADP(+) = L-aspartate 4-semialdehyde + NADPH + H(+) [RHEA:15761]

Not placed at a step:
Other members. Genes: MCYG_01172 (C5FEZ0)

Pathway: L-methionine biosynthesis via de novo pathway (amino-acid biosynthesis) in Microsporum canis CBS 113480.
